DCAR_025934 targets
Daucus carota, PlantRegMap

Method: promoter scan with the factor's binding motif, no further support

Genes with the motif in their promoter (714):
DCAR_000519, DCAR_000577, DCAR_000637, DCAR_000651, DCAR_000693, DCAR_000729, DCAR_000756, DCAR_000761, DCAR_000782, DCAR_000802, DCAR_000865, DCAR_000877, DCAR_000917, DCAR_000926, DCAR_000940, DCAR_000995, DCAR_001021, DCAR_001034, DCAR_001099, DCAR_001248, DCAR_001333, DCAR_001375, DCAR_001392, DCAR_001402, DCAR_001451,
DCAR_001493, DCAR_001526, DCAR_001563, DCAR_001572, DCAR_001599, DCAR_001655, DCAR_001670, DCAR_001745, DCAR_001763, DCAR_001786, DCAR_001843, DCAR_001920, DCAR_001986, DCAR_002041, DCAR_002132, DCAR_002139, DCAR_002140, DCAR_002142, DCAR_002280, DCAR_002319, DCAR_002328, DCAR_002346, DCAR_002350, DCAR_002353, DCAR_002366,
DCAR_002439, DCAR_002489, DCAR_002536, DCAR_002552, DCAR_002554, DCAR_002690, DCAR_002709, DCAR_002728, DCAR_002736, DCAR_002759, DCAR_002773, DCAR_002878, DCAR_002888, DCAR_002902, DCAR_002940, DCAR_003025, DCAR_003075, DCAR_003133, DCAR_003147, DCAR_003149, DCAR_003197, DCAR_003215, DCAR_003306, DCAR_003316, DCAR_003326,
DCAR_003365, DCAR_003432, DCAR_003497, DCAR_003586, DCAR_003601, DCAR_003611, DCAR_003626, DCAR_003690, DCAR_003723, DCAR_003755, DCAR_003846, DCAR_003988, DCAR_004053, DCAR_004060, DCAR_004061, DCAR_004083, DCAR_004128, DCAR_004138, DCAR_004240, DCAR_004285, DCAR_004330, DCAR_004356, DCAR_004391, DCAR_004431, DCAR_004470,
DCAR_004493, DCAR_004654, DCAR_004961, DCAR_004989, DCAR_005023, DCAR_005103, DCAR_005108, DCAR_005256, DCAR_005267, DCAR_005288, DCAR_005422, DCAR_005438, DCAR_005535, DCAR_005553, DCAR_005580, DCAR_005613, DCAR_005641, DCAR_005673, DCAR_005677, DCAR_005678, DCAR_005699, DCAR_005703, DCAR_005826, DCAR_005850, DCAR_005919,
DCAR_005945, DCAR_006074, DCAR_006123, DCAR_006178, DCAR_006257, DCAR_006289, DCAR_006298, DCAR_006480, DCAR_006504, DCAR_006540, DCAR_006565, DCAR_006667, DCAR_006689, DCAR_006731, DCAR_006800, DCAR_006848, DCAR_006855, DCAR_006901, DCAR_006950, DCAR_006970, DCAR_007057, DCAR_007169, DCAR_007173, DCAR_007242, DCAR_007254,
DCAR_007296, DCAR_007329, DCAR_007348, DCAR_007452, DCAR_007457, DCAR_007535, DCAR_007537, DCAR_007584, DCAR_007604, DCAR_007616, DCAR_007638, DCAR_007720, DCAR_007767, DCAR_007801, DCAR_007857, DCAR_007860, DCAR_007865, DCAR_008027, DCAR_008043, DCAR_008070, DCAR_008103, DCAR_008160, DCAR_008162, DCAR_008241, DCAR_008247,
DCAR_008311, DCAR_008318, DCAR_008403, DCAR_008445, DCAR_008484, DCAR_008505, DCAR_008569, DCAR_008605, DCAR_008634, DCAR_008654, DCAR_008656, DCAR_008679, DCAR_008730, DCAR_008747, DCAR_008770, DCAR_008813, DCAR_008903, DCAR_008962, DCAR_008995, DCAR_009086, DCAR_009132, DCAR_009133, DCAR_009215, DCAR_009216, DCAR_009345,
DCAR_009401, DCAR_009403, DCAR_009412, DCAR_009428, DCAR_009446, DCAR_009486, DCAR_009512, DCAR_009534, DCAR_009591, DCAR_009598, DCAR_009609, DCAR_009619, DCAR_009633, DCAR_009719, DCAR_009789, DCAR_009834, DCAR_009836, DCAR_009880, DCAR_009909, DCAR_009951, DCAR_009984, DCAR_010195, DCAR_010284, DCAR_010288, DCAR_010296,
DCAR_010297, DCAR_010361, DCAR_010467, DCAR_010524, DCAR_010542, DCAR_010574, DCAR_010644, DCAR_010679, DCAR_010700, DCAR_010839, DCAR_010842, DCAR_010846, DCAR_010855, DCAR_011040, DCAR_011186, DCAR_011194, DCAR_011201, DCAR_011220, DCAR_011262, DCAR_011320, DCAR_011420, DCAR_011517, DCAR_011522, DCAR_011617, DCAR_011641,
DCAR_011723, DCAR_011738, DCAR_011780, DCAR_011785, DCAR_011801, DCAR_011831, DCAR_011843, DCAR_011853, DCAR_011866, DCAR_011899, DCAR_011905, DCAR_011934, DCAR_011944, DCAR_011990, DCAR_012033, DCAR_012193, DCAR_012224, DCAR_012226, DCAR_012229, DCAR_012275, DCAR_012364, DCAR_012367, DCAR_012387, DCAR_012402, DCAR_012457,
DCAR_012486, DCAR_012490, DCAR_012492, DCAR_012511, DCAR_012620, DCAR_012666, DCAR_012678, DCAR_012788, DCAR_012810, DCAR_012842, DCAR_012851, DCAR_012989, DCAR_012998, DCAR_012999, DCAR_013029, DCAR_013037, DCAR_013061, DCAR_013062, DCAR_013166, DCAR_013176, DCAR_013232, DCAR_013333, DCAR_013483, DCAR_013513, DCAR_013559,
DCAR_013596, DCAR_013602, DCAR_013619, DCAR_013638, DCAR_013676, DCAR_013697, DCAR_013729, DCAR_013749, DCAR_013756, DCAR_013815, DCAR_013822, DCAR_013843, DCAR_013879, DCAR_013930, DCAR_014025, DCAR_014032, DCAR_014117, DCAR_014144, DCAR_014178, DCAR_014252, DCAR_014259, DCAR_014266, DCAR_014313, DCAR_014323, DCAR_014365,
DCAR_014403, DCAR_014488, DCAR_014489, DCAR_014518, DCAR_014522, DCAR_014532, DCAR_014533, DCAR_014554, DCAR_014558, DCAR_014564, DCAR_014567, DCAR_014576, DCAR_014622, DCAR_014661, DCAR_014683, DCAR_014811, DCAR_015083, DCAR_015087, DCAR_015200, DCAR_015247, DCAR_015248, DCAR_015271, DCAR_015278, DCAR_015311, DCAR_015389,
DCAR_015403, DCAR_015405, DCAR_015487, DCAR_015613, DCAR_015646, DCAR_015650, DCAR_015694, DCAR_015821, DCAR_015857, DCAR_015891, DCAR_015940, DCAR_015948, DCAR_015978, DCAR_015980, DCAR_016022, DCAR_016034, DCAR_016071, DCAR_016113, DCAR_016131, DCAR_016197, DCAR_016241, DCAR_016272, DCAR_016323, DCAR_016330, DCAR_016341,
DCAR_016388, DCAR_016406, DCAR_016458, DCAR_016556, DCAR_016575, DCAR_016578, DCAR_016584, DCAR_016661, DCAR_016679, DCAR_016722, DCAR_016741, DCAR_016801, DCAR_016816, DCAR_016970, DCAR_016987, DCAR_017012, DCAR_017015, DCAR_017051, DCAR_017117, DCAR_017123, DCAR_017230, DCAR_017250, DCAR_017255, DCAR_017276, DCAR_017295,
DCAR_017327, DCAR_017382, DCAR_017396, DCAR_017476, DCAR_017585, DCAR_017608, DCAR_017628, DCAR_017635, DCAR_017646, DCAR_017684, DCAR_017697, DCAR_017720, DCAR_017729, DCAR_017764, DCAR_017859, DCAR_017938, DCAR_017970, DCAR_018019, DCAR_018052, DCAR_018066, DCAR_018075, DCAR_018186, DCAR_018197, DCAR_018210, DCAR_018290,
DCAR_018302, DCAR_018358, DCAR_018360, DCAR_018387, DCAR_018432, DCAR_018496, DCAR_018578, DCAR_018631, DCAR_018832, DCAR_018835, DCAR_019086, DCAR_019116, DCAR_019167, DCAR_019205, DCAR_019215, DCAR_019219, DCAR_019241, DCAR_019309, DCAR_019378, DCAR_019451, DCAR_019560, DCAR_019576, DCAR_019606, DCAR_019607, DCAR_019632,
DCAR_019679, DCAR_019788, DCAR_019795, DCAR_019796, DCAR_019864, DCAR_019866, DCAR_019913, DCAR_019961, DCAR_019969, DCAR_020003, DCAR_020083, DCAR_020110, DCAR_020207, DCAR_020234, DCAR_020288, DCAR_020320, DCAR_020347, DCAR_020348, DCAR_020368, DCAR_020508, DCAR_020656, DCAR_020673, DCAR_020707, DCAR_020726, DCAR_020746,
DCAR_020751, DCAR_020790, DCAR_020791, DCAR_020796, DCAR_020841, DCAR_020845, DCAR_021044, DCAR_021101, DCAR_021201, DCAR_021239, DCAR_021348, DCAR_021445, DCAR_021451, DCAR_021456, DCAR_021498, DCAR_021515, DCAR_021543, DCAR_021555, DCAR_021583, DCAR_021624, DCAR_021625, DCAR_021635, DCAR_021655, DCAR_021708, DCAR_021825,
DCAR_021861, DCAR_021896, DCAR_021907, DCAR_021922, DCAR_022035, DCAR_022076, DCAR_022079, DCAR_022093, DCAR_022126, DCAR_022143, DCAR_022182, DCAR_022197, DCAR_022199, DCAR_022202, DCAR_022204, DCAR_022206, DCAR_022208, DCAR_022210, DCAR_022212, DCAR_022214, DCAR_022216, DCAR_022219, DCAR_022221, DCAR_022223, DCAR_022239,
DCAR_022241, DCAR_022332, DCAR_022368, DCAR_022462, DCAR_022470, DCAR_022487, DCAR_022536, DCAR_022551, DCAR_022583, DCAR_022642, DCAR_022700, DCAR_022719, DCAR_022767, DCAR_022826, DCAR_022852, DCAR_022904, DCAR_022954, DCAR_022989, DCAR_023032, DCAR_023040, DCAR_023061, DCAR_023137, DCAR_023178, DCAR_023208, DCAR_023258,
DCAR_023308, DCAR_023427, DCAR_023458, DCAR_023603, DCAR_023615, DCAR_023640, DCAR_023806, DCAR_023985, DCAR_024000, DCAR_024022, DCAR_024064, DCAR_024077, DCAR_024080, DCAR_024171, DCAR_024247, DCAR_024276, DCAR_024289, DCAR_024303, DCAR_024306, DCAR_024314, DCAR_024375, DCAR_024432, DCAR_024435, DCAR_024452, DCAR_024463,
DCAR_024771, DCAR_024813, DCAR_024846, DCAR_024965, DCAR_024969, DCAR_025152, DCAR_025196, DCAR_025200, DCAR_025355, DCAR_025488, DCAR_025493, DCAR_025518, DCAR_025550, DCAR_025602, DCAR_025633, DCAR_025666, DCAR_025735, DCAR_025821, DCAR_025828, DCAR_025858, DCAR_025859, DCAR_025881, DCAR_025902, DCAR_025917, DCAR_025985,
DCAR_026005, DCAR_026006, DCAR_026125, DCAR_026175, DCAR_026213, DCAR_026247, DCAR_026264, DCAR_026289, DCAR_026307, DCAR_026338, DCAR_026407, DCAR_026508, DCAR_026549, DCAR_026555, DCAR_026568, DCAR_026588, DCAR_026620, DCAR_026672, DCAR_026703, DCAR_026777, DCAR_026792, DCAR_026977, DCAR_027018, DCAR_027025, DCAR_027056,
DCAR_027122, DCAR_027123, DCAR_027146, DCAR_027180, DCAR_027218, DCAR_027398, DCAR_027428, DCAR_027500, DCAR_027677, DCAR_027702, DCAR_027769, DCAR_027789, DCAR_027795, DCAR_028007, DCAR_028029, DCAR_028043, DCAR_028201, DCAR_028276, DCAR_028335, DCAR_028345, DCAR_028447, DCAR_028557, DCAR_028615, DCAR_028667, DCAR_028673,
DCAR_028720, DCAR_028768, DCAR_028777, DCAR_028936, DCAR_028942, DCAR_028967, DCAR_028981, DCAR_028988, DCAR_029009, DCAR_029119, DCAR_029186, DCAR_029211, DCAR_029222, DCAR_029293, DCAR_029598, DCAR_029650, DCAR_029668, DCAR_029705, DCAR_029727, DCAR_029789, DCAR_029886, DCAR_029953, DCAR_029954, DCAR_029955, DCAR_030025,
DCAR_030131, DCAR_030199, DCAR_030226, DCAR_030302, DCAR_030373, DCAR_030440, DCAR_030442, DCAR_030688, DCAR_030701, DCAR_030707, DCAR_030713, DCAR_030739, DCAR_030759, DCAR_030760, DCAR_030850, DCAR_030869, DCAR_030894, DCAR_030955, DCAR_030962, DCAR_031055, DCAR_031129, DCAR_031146, DCAR_031151, DCAR_031168, DCAR_031193,
DCAR_031423, DCAR_031434, DCAR_031449, DCAR_031484, DCAR_031498, DCAR_031569, DCAR_031992, DCAR_031994, DCAR_031995, DCAR_032025, DCAR_032204, DCAR_032340, DCAR_032352, DCAR_032551
